GDP-L-fucose biosynthesis via de novo pathway in Haematococcus lacustris

Class: Nucleotide-sugar biosynthesis. Proteins placed by automatic annotation (unreviewed entries).

Other members. Genes: HaLaN_07000 (A0A699YXC4)
